L-valine degradation in Bordetella pertussis 18323

Class: Amino-acid degradation. Proteins placed by automatic annotation (unreviewed entries).

Member: 3-hydroxyisobutyrate dehydrogenase (EC 1.1.1.31). Genes: mmsB (BN118_1104, A0A0T7CLM9)
  3-hydroxy-2-methylpropanoate + NAD(+) = 2-methyl-3-oxopropanoate + NADH + H(+) [RHEA:17681]
